Organism: Oryzihumus leptocrescens. Proteins placed by automatic annotation (unreviewed entries).

Sub-pathway: IMP from 5-formamido-1-(5-phospho-D-ribosyl)imidazole-4-carboxamide
Step 1 of 1: IMP cyclohydrolase (EC 3.5.4.10); phosphoribosylaminoimidazolecarboxamide formyltransferase (EC 2.1.2.3). Genes: purH (FB474_0551, A0A542ZFT9)
  IMP + H2O = 5-formamido-1-(5-phospho-D-ribosyl)imidazole-4-carboxamide [RHEA:18445]
  (6R)-10-formyltetrahydrofolate + 5-amino-1-(5-phospho-beta-D-ribosyl)imidazole-4-carboxamide = 5-formamido-1-(5-phospho-D-ribosyl)imidazole-4-carboxamide + (6S)-5,6,7,8-tetrahydrofolate [RHEA:22192]

Sub-pathway: N(1)-(5-phospho-D-ribosyl)glycinamide from 5-phospho-alpha-D-ribose 1-diphosphate
Step 1 of 2: amidophosphoribosyltransferase (EC 2.4.2.14). Genes: purF (FB474_4112, A0A542Z825)
  5-phospho-beta-D-ribosylamine + L-glutamate + diphosphate = 5-phospho-alpha-D-ribose 1-diphosphate + L-glutamine + H2O [RHEA:14905]
Step 2 of 2: phosphoribosylamine--glycine ligase (EC 6.3.4.13). Genes: purD (FB474_4089, A0A542Z818)
  5-phospho-beta-D-ribosylamine + glycine + ATP = N(1)-(5-phospho-beta-D-ribosyl)glycinamide + ADP + phosphate + H(+) [RHEA:17453]

Sub-pathway: N(2)-formyl-N(1)-(5-phospho-D-ribosyl)glycinamide from N(1)-(5-phospho-D-ribosyl)glycinamide (10-formyl THF route)
Step 1 of 1: phosphoribosylglycinamide formyltransferase 1 (EC 2.1.2.2). Genes: purN (FB474_0550, A0A542ZFU1)
  N(1)-(5-phospho-beta-D-ribosyl)glycinamide + (6R)-10-formyltetrahydrofolate = N(2)-formyl-N(1)-(5-phospho-beta-D-ribosyl)glycinamide + (6S)-5,6,7,8-tetrahydrofolate + H(+) [RHEA:15053]

Sub-pathway: 5-amino-1-(5-phospho-D-ribosyl)imidazole from N(2)-formyl-N(1)-(5-phospho-D-ribosyl)glycinamide
Step 1 of 2: phosphoribosylformylglycinamidine synthase (EC 6.3.5.3). Genes: purL (FB474_4093, A0A542Z808), purS (FB474_4091, A0A542Z834)
  N(2)-formyl-N(1)-(5-phospho-beta-D-ribosyl)glycinamide + L-glutamine + ATP + H2O = 2-formamido-N(1)-(5-O-phospho-beta-D-ribosyl)acetamidine + L-glutamate + ADP + phosphate + H(+) [RHEA:17129]
Step 1 of 2: phosphoribosylformylglycinamidine synthase (EC 6.3.5.3); glutaminase (EC 3.5.1.2). Genes: purQ (FB474_4092, A0A542Z814)
  N(2)-formyl-N(1)-(5-phospho-beta-D-ribosyl)glycinamide + L-glutamine + ATP + H2O = 2-formamido-N(1)-(5-O-phospho-beta-D-ribosyl)acetamidine + L-glutamate + ADP + phosphate + H(+) [RHEA:17129]
  L-glutamine + H2O = L-glutamate + NH4(+) [RHEA:15889]
Step 2 of 2: phosphoribosylformylglycinamidine cyclo-ligase (EC 6.3.3.1). Genes: purM (FB474_4113, A0A542Z829)
  2-formamido-N(1)-(5-O-phospho-beta-D-ribosyl)acetamidine + ATP = 5-amino-1-(5-phospho-beta-D-ribosyl)imidazole + ADP + phosphate + H(+) [RHEA:23032]

Sub-pathway: 5-amino-1-(5-phospho-D-ribosyl)imidazole-4-carboxylate from 5-amino-1-(5-phospho-D-ribosyl)imidazole (N5-CAIR route)
Step 1 of 2: 5-(carboxyamino)imidazole ribonucleotide synthase (EC 6.3.4.18). Genes: purK (FB474_0672, A0A542ZG52)
  5-amino-1-(5-phospho-beta-D-ribosyl)imidazole + hydrogencarbonate + ATP = 5-carboxyamino-1-(5-phospho-D-ribosyl)imidazole + ADP + phosphate + 2 H(+) [RHEA:19317]
Step 2 of 2: 5-(carboxyamino)imidazole ribonucleotide mutase (EC 5.4.99.18). Genes: purE (FB474_0673, A0A542ZG99)
  5-carboxyamino-1-(5-phospho-D-ribosyl)imidazole + H(+) = 5-amino-1-(5-phospho-D-ribosyl)imidazole-4-carboxylate [RHEA:13193]

Sub-pathway: 5-amino-1-(5-phospho-D-ribosyl)imidazole-4-carboxamide from 5-amino-1-(5-phospho-D-ribosyl)imidazole-4-carboxylate
Step 1 of 2: phosphoribosylaminoimidazolesuccinocarboxamide synthase (EC 6.3.2.6). Genes: purC (FB474_4090, A0A542Z800)
  5-amino-1-(5-phospho-D-ribosyl)imidazole-4-carboxylate + L-aspartate + ATP = (2S)-2-[5-amino-1-(5-phospho-beta-D-ribosyl)imidazole-4-carboxamido]succinate + ADP + phosphate + 2 H(+) [RHEA:22628]
Step 2 of 2: adenylosuccinate lyase (EC 4.3.2.2). Genes: FB474_3528 (A0A542Z8U4)
  N(6)-(1,2-dicarboxyethyl)-AMP = fumarate + AMP [RHEA:16853]
  (2S)-2-[5-amino-1-(5-phospho-beta-D-ribosyl)imidazole-4-carboxamido]succinate = 5-amino-1-(5-phospho-beta-D-ribosyl)imidazole-4-carboxamide + fumarate [RHEA:23920]

Pathway: IMP biosynthesis via de novo pathway (purine metabolism) in Oryzihumus leptocrescens.
